Tetrahydrofolate interconversion in Plasmodium gonderi

Class: One-carbon metabolism. Proteins placed by automatic annotation (unreviewed entries).

Other members. Genes: PGO_125230 (A0A1Y1JM35), PGO_145290 (A0A1Y1JMP7)
